L-threonine biosynthesis in Cryobacterium cheniae

Class: Amino-acid biosynthesis. Proteins placed by automatic annotation (unreviewed entries).

Sub-pathway: L-threonine from L-aspartate
Step 1 of 5: aspartate kinase (EC 2.7.2.4). Genes: E3T23_03335 (A0A4V3IIN9)
  L-aspartate + ATP = 4-phospho-L-aspartate + ADP [RHEA:23776]
Step 2 of 5: aspartate-semialdehyde dehydrogenase (EC 1.2.1.11). Genes: asd (E3T23_03340, A0A4R8XVX7)
  L-aspartate 4-semialdehyde + phosphate + NADP(+) = 4-phospho-L-aspartate + NADPH + H(+) [RHEA:24284]
Step 3 of 5: homoserine dehydrogenase (EC 1.1.1.3). Genes: E3T23_08800 (A0A4R8XSS3)
  L-homoserine + NAD(+) = L-aspartate 4-semialdehyde + NADH + H(+) [RHEA:15757]
  L-homoserine + NADP(+) = L-aspartate 4-semialdehyde + NADPH + H(+) [RHEA:15761]
Step 4 of 5: homoserine kinase (EC 2.7.1.39). Genes: thrB (E3T23_08790, A0A4R8XN39)
  L-homoserine + ATP = O-phospho-L-homoserine + ADP + H(+) [RHEA:13985]
Step 5 of 5: threonine synthase (EC 4.2.3.1). Genes: E3T23_08795 (A0A4R8XPP4)
  O-phospho-L-homoserine + H2O = L-threonine + phosphate [RHEA:10840]
